Sphingolipid metabolism - Shewanella vesiculosa
KEGG pathway svm00600
Organism: Shewanella vesiculosa (Prokaryotes > Bacteria > other Gammaproteobacteria > Shewanella)
Derived from the reference map by orthology, which does not show that the pathway is active here.
Only part of this genome's gene assignments is listed here.
Class: Metabolism > Lipid metabolism

[Reactions]
Digalactosylceramide => Galactosylceramide. Digalactosylceramide + H2O <=> Galactosylceramide + D-Galactose (R04019, EC 3.2.1.22). Catalysed by alpha-galactosidase: KDH10_003098.
Gangliotriaosylceramide-II3 sulfate => Lactosylceramide sulfate. Gangliotriaosylceramide-II3 sulfate + H2O <=> Lactosylceramide sulfate + N-Acetyl-D-galactosamine (R12963, EC 3.2.1.52). Catalysed by hexosaminidase: KDH10_000044.
Globoside => alpha-D-Galactosyl-(1->4)-beta-D-galactosyl-(1->4)-beta-D-glucosyl-(1<->1)-ceramide. alpha-D-Galactosyl-(1->4)-beta-D-galactosyl-(1->4)-beta-D-glucosyl-(1<->1)-ceramide + N-Acetyl-D-galactosamine <=> Globoside + H2O (R04184, EC 3.2.1.52). Catalysed by hexosaminidase: KDH10_000044.
alpha-D-Galactosyl-(1->4)-beta-D-galactosyl-(1->4)-beta-D-glucosyl-(1<->1)-ceramide => Lactosylceramide. alpha-D-Galactosyl-(1->4)-beta-D-galactosyl-(1->4)-beta-D-glucosyl-(1<->1)-ceramide + H2O <=> D-Galactose + Lactosylceramide (R03618, EC 3.2.1.22). Catalysed by alpha-galactosidase: KDH10_003098.
N-Acetyl-D-galactosaminyl-(N-acetylneuraminyl)-D-galactosyl-D-glucosylceramide => GM3. N-Acetyl-D-galactosaminyl-(N-acetylneuraminyl)-D-galactosyl-D-glucosylceramide + H2O <=> GM3 + N-Acetyl-D-galactosamine (R04586, EC 3.2.1.52). Catalysed by hexosaminidase: KDH10_000044.
GA2 => Lactosylceramide. GA2 + H2O <=> Lactosylceramide + N-Acetyl-D-galactosamine (R03492, EC 3.2.1.52). Catalysed by hexosaminidase: KDH10_000044.
